Glutamate metabolism in Haloglycomyces albus DSM 45210
Subsystem of EMBL GEMs Haloglycomyces albus DSM 45210, a genome-scale metabolic model of Haloglycomyces albus DSM 45210. It holds 4 reactions and 4 genes.
The model file names no subsystems; reactions are grouped by the subsystem or pathway that their identifiers have in BiGG, VMH, KEGG or MetaCyc, so a group may be only a fragment of its pathway.

1. Glutamine synthetase, EC 6.3.1.2
   ATP + L-Glutamate + Ammonium -> ADP + L-Glutamine + H+ + Phosphate  (cytosol)

2. Glutaminase, EC 6.3.5.5
   L-Glutamine + H2O -> L-Glutamate + Ammonium  (cytosol)
   Genes: WP_084472112.1

3. Glutamate dehydrogenase  NAD, EC 1.4.1.4
   L-Glutamate + H2O + NAD+ -> 2-Oxoglutarate + H+ + NADH + Ammonium  (cytosol)
   Genes: WP_025273950.1

4. Glutamate synthase (NADPH), EC 1.4.1.13
   2-Oxoglutarate + L-Glutamine + H+ + NADPH -> 2 L-Glutamate + NADP+  (cytosol)
   Genes: WP_025274351.1 and WP_025274352.1

Genes: WP_025273950.1, WP_084472112.1, WP_025274351.1, WP_025274352.1